Gene list: KEGG_PEROXIN-6
Species: Populus trichocarpa
Database: PlantGSEA
Description: peroxin-6

Genes (1):
Potri.014G133000
